Organism: Humulus lupulus
Source: HopCyc enzyme list, placed on PMN pathways by enzyme name (computationally predicted pathway/genome database)

Reactions in order:
1. UDP + a reduced thioredoxin => dUDP + an oxidized thioredoxin + H2O (EC 1.17.4.1)
   enzyme: ribonucleoside-diphosphate reductase, encoded by 000140F.G50, 001292F.G20, 004180F.G19, 000271F.G28
2. ATP + dUDP => ADP + dUTP (EC 2.7.4.6)
   no enzyme is linked to this step in the database
3. dUTP + H2O => H+ + dUMP + diphosphate (EC 3.6.1.23, 3.6.1.9)
   enzyme: dUTP diphosphatase, encoded by 000288F.G23, 001011F.G66, 001277F.G10, 000014F.G26, 005909F.G12
4. a 5,10-methylenetetrahydrofolate + dUMP => dTMP + a 7,8-dihydrofolate (EC 2.1.1.45)
   enzyme: thymidylate synthase, encoded by 000623F.G13, 000026F.G113, 002249F.G7
5. ATP + dTMP => ADP + dTDP (EC 2.7.4.12, 2.7.4.13, 2.7.4.9)
   enzyme: dTMP kinase, encoded by 000337F.G21, 003188F.G2, 004130F.G9, 000063F.G43, 006787F.G4, 000020F.G54, 000936F.G11, 003977F.G21, 004663F.G14, 001232F.G8, 002089F.G8, 000946F.G16, 001433F.G8, 000361F.G32
6. ATP + dTDP => ADP + dTTP (EC 2.7.4.6)
   no enzyme is linked to this step in the database
7. H2O + CTP => H+ + phosphate + CDP (EC 3.6.1.15)
   no enzyme is linked to this step in the database
8. CDP + a reduced thioredoxin => dCDP + an oxidized thioredoxin + H2O (EC 1.17.4.1)
   enzyme: ribonucleoside-diphosphate reductase, encoded by 000140F.G50, 001292F.G20, 004180F.G19, 000271F.G28
9. ATP + dCDP => ADP + dCTP (EC 2.7.4.6)
   no enzyme is linked to this step in the database

Genes (26): 000140F.G50, 001292F.G20, 004180F.G19, 000271F.G28, 000288F.G23, 001011F.G66, 001277F.G10, 000014F.G26, 005909F.G12, 000623F.G13, 000026F.G113, 002249F.G7, 000337F.G21, 003188F.G2, 004130F.G9, 000063F.G43, 006787F.G4, 000020F.G54, 000936F.G11, 003977F.G21, 004663F.G14, 001232F.G8, 002089F.G8, 000946F.G16, 001433F.G8, 000361F.G32

Pathway name: pyrimidine deoxyribonucleotides de novo biosynthesis I

Identifier: PWY-7184
Pathway class: Metabolic Clusters; Pyrimidine Deoxyribonucleotide De Novo Biosynthesis
Part of: superpathway of pyrimidine deoxyribonucleotides de novo biosynthesis; superpathway of pyrimidine deoxyribonucleotides de novo biosynthesis (E. coli)
Evidence in the reference record: experimental

Summary (from the reference record of this pathway):
General Background Pyrimidine and purine nucleoside triphosphates are the activated precursors of DNA and RNA. The pyrimidine deoxyribonucleoside triphosphates dCTP and dTTP are incorporated into DNA while the ribonucleoside triphosphates CTP and UTP are incorporated into RNA. In addition, their diphosphates form activated derivatives of other molecules, such as UDP-α-D-glucose, CMP-3-deoxy-β-D-manno-octulosonate and dTDP-α-D-fucopyranose, for use in biosynthesis of polysaccharides, glycoproteins and phospholipids [PMID 9576794, 12369616, 16024685, 16669783]. In addition to de novo biosynthesis, salvage pathways reutilize exogenous free bases and nucleosides and some of the resulting pyrimidine nucleotides can enter the de novo biosynthesis pathways (see pyrimidine ribonucleosides salvage I, pyrimidine nucleobases salvage I and pyrimidine deoxyribonucleosides salvage). The de novo biosynthetic pathways consume relatively large amounts of high energy phosphate and reducing power, and thus organisms prefer to use salvage pathways when possible. However, the de novo biosynthetic pathways are necessary when exogenous precursors are limiting. In order to conserve resources, the de novo pathways are regulated both by allosteric enzymes and at the gene expression level. These essential, evolutionarily conserved biosynthetic and salvage pathways are found in both prokaryotes and eukaryotes. About This Pathway The pathway shown here illustrates the most common route in which pyrimidine ribonucleotides (CDP and UDP) are converted to their corresponding deoxyribonucleotides, and the DNA-specific thymine deoxyribonucleoside triphosphate dTTP is formed. It is found in archaea, bacteria, fungi, plants and animals. Deoxyribonucleotides are synthesized by reduction of ribonucleotides at the C2' position, which in this pathway is catalyzed by the rate-limiting enzyme EC 1.17.4.1, ribonucleoside-diphosphate reductase. Since this enzyme, which plays a central role in DNA replication and repair, can only perform the reduction of nucleoside-diphosphates, the conversion of the product of de novo biosynthesis, UMP, to a deoxyuridine form requires phosphorylation to UDP followed by reduction to dUDP. Likewise, reduction of the first cytidine-nucleotide that is formed de novo, CTP, to a deoxycytidine form requires dephosphorylation to CDP followed by reduction to dCDP. Formation of the DNA-specific end product dTTP requires reductive methylation of dUMP to dTMP by 5,10-methylenetetrahydropteroyl mono-L-glutamate catalyzed by thymidylate synthase, EC 2.1.1.45 (some organisms have an alternative enzyme, as described in pyrimidine deoxyribonucleotides de novo biosynthesis III). The enzyme only accepts the mono-phosphorylated form dUMP. Thus, the first deoxyuridine nucleotide that is formed, dUDP, needs to be converted to the monophosphate form before it can be reduced/methylated. This is achieved in two steps - phosphorylation to dUTP, followed by the removal of a diphosphate group, resulting in dUMP. Once dTMP is formed, two phosphorylations follow to form dTTP. The first step is catalyzed by the highly specific thymidylate kinase, while the second step is catalyzed by the broad substrate range enzyme nucleoside diphosphate kinase. In organisms that contain the enzyme dCTP deaminase (EC 3.5.4.13"), a second route forms dUMP from dCDP (see pyrimidine deoxyribonucleotides de novo biosynthesis II).
